Organism: Aminobacter aganoensis. Proteins placed by automatic annotation (unreviewed entries).

Member. Genes: GGR00_004324 (A0A7X0FB82)
  apo-[aryl-carrier protein] + CoA = holo-[aryl-carrier protein] + adenosine 3',5'-bisphosphate + H(+) [RHEA:48404]
  apo-[peptidyl-carrier protein] + CoA = holo-[peptidyl-carrier protein] + adenosine 3',5'-bisphosphate + H(+) [RHEA:46228]

Pathway: enterobactin biosynthesis (siderophore biosynthesis) in Aminobacter aganoensis.
